Organism: Hufsiella ginkgonis. Proteins placed by automatic annotation (unreviewed entries).

Member: lipid IVA 3-deoxy-D-manno-octulosonic acid transferase (EC 2.4.99.12). Genes: GS398_05505 (A0A7K1XUQ9)
  lipid IVA (E. coli) + CMP-3-deoxy-beta-D-manno-octulosonate = alpha-Kdo-(2->6)-lipid IVA (E. coli) + CMP + H(+) [RHEA:28066]

Pathway: LPS core biosynthesis (bacterial outer membrane biogenesis) in Hufsiella ginkgonis.
